Pathway: Novobiocin biosynthesis - Amycolatopsis orientalis
KEGG pathway aori00401
Organism: Amycolatopsis orientalis (Prokaryotes > Bacteria > Actinomycetota > Amycolatopsis)
Projected from a reference pathway through KEGG orthologs, so not all of it need apply to this organism.
Class: Metabolism > Biosynthesis of other secondary metabolites

## Reactions
L-Tyrosine <=> 3-(4-Hydroxyphenyl)pyruvate. L-Tyrosine + 2-Oxoglutarate <=> 3-(4-Hydroxyphenyl)pyruvate + L-Glutamate (R00734, EC 2.6.1.1, 2.6.1.9). Catalysed by aspartate aminotransferase: SD37_38085, SD37_16750; histidinol-phosphate aminotransferase: SD37_27700, SD37_32745, SD37_40355.
Prephenate => 3-(4-Hydroxyphenyl)pyruvate. Prephenate + NAD+ <=> 3-(4-Hydroxyphenyl)pyruvate + CO2 + NADH + H+ (R01728, EC 1.3.1.12). Catalysed by prephenate dehydrogenase: SD37_33740, SD37_40125.
